UMP biosynthesis via salvage pathway in Penicillium polonicum

Class: Pyrimidine metabolism. Proteins placed by automatic annotation (unreviewed entries).

Sub-pathway: UMP from uridine
Step 1 of 1: uridine/cytidine kinase (EC 2.7.1.48). Genes: PENPOL_c006G06381 (A0A1V6NKF9)
  cytidine + ATP = CMP + ADP + H(+) [RHEA:24674]
  uridine + ATP = UMP + ADP + H(+) [RHEA:16825]
